CTP biosynthesis via de novo pathway in Botryosphaeria dothidea

Class: Pyrimidine metabolism. Proteins placed by automatic annotation (unreviewed entries).

Sub-pathway: CTP from UDP
Step 2 of 2: CTP synthase (glutamine hydrolyzing) (EC 6.3.4.2). Genes: GTA08_BOTSDO00605 (A0A8H4N6E5)
  UTP + L-glutamine + ATP + H2O = CTP + L-glutamate + ADP + phosphate + 2 H(+) [RHEA:26426]
